# Multi-process regulation > calcium-dependent signalling > calcium sensor (CML)

Organism: Arabidopsis thaliana
Source: MapMan bin assignment (PLAZA 5.0)

Genes assigned to this bin (73):
- AGD11 (ARF-GAP domain 11)
- AT1G05990 (EF hand calcium-binding protein family)
- AT1G12310 (Calcium-binding EF-hand family protein)
- AT1G18210 (Calcium-binding EF-hand family protein)
- AT1G18530 (EF hand calcium-binding protein family)
- AT1G21550 (Calcium-binding EF-hand family protein)
- AT1G24620 (EF hand calcium-binding protein family)
- AT1G32250 (Calcium-binding EF-hand family protein)
- AT1G62820 (Calcium-binding EF-hand family protein)
- AT1G73630 (EF hand calcium-binding protein family)
- AT1G76640 (Calcium-binding EF-hand family protein)
- AT2G27480 (Calcium-binding EF-hand family protein)
- AT2G36180 (EF hand calcium-binding protein family)
- AT2G41090 (Calcium-binding EF-hand family protein)
- AT2G41410 (Calcium-binding EF-hand family protein)
- AT3G03000 (EF hand calcium-binding protein family)
- AT3G03400 (EF hand calcium-binding protein family)
- AT3G03410 (EF hand calcium-binding protein family)
- AT3G03430 (Calcium-binding EF-hand family protein)
- AT3G10190 (Calcium-binding EF-hand family protein)
- AT3G10300 (Calcium-binding EF-hand family protein)
- AT3G24110 (Calcium-binding EF-hand family protein)
- AT3G25600 (Calcium-binding EF-hand family protein)
- AT3G29000 (Calcium-binding EF-hand family protein)
- AT3G59440 (Calcium-binding EF-hand family protein)
- AT4G03290 (EF hand calcium-binding protein family)
- AT4G26470 (Calcium-binding EF-hand family protein)
- AT5G04170 (Calcium-binding EF-hand family protein)
- AT5G17470 (EF hand calcium-binding protein family)
- AT5G39670 (Calcium-binding EF-hand family protein)
- CAM1 (calmodulin 1)
- CAM2 (calmodulin 2)
- CAM3 (calmodulin 3)
- CAM4 (calmodulin 4)
- CAM5 (calmodulin 5)
- CAM6 (calmodulin 6)
- CAM7 (calmodulin 7)
- CAM8 (calmodulin 8)
- CAM9 (calmodulin 9)
- CDPK1 (calcium-dependent protein kinase 1)
- CDPK2 (calcium-dependent protein kinase 2)
- CEN2
- CML11 (calmodulin-like 11)
- CML23 (calmodulin like 23)
- CML30 (Calcium-binding EF-hand family protein)
- CML37 (calmodulin like 37)
- CML38 (calmodulin-like 38)
- CML41 (calmodulin-like 41)
- CML42 (calmodulin like 42)
- CML43 (calmodulin like 43)
- CPK1 (calcium dependent protein kinase 1)
- CPK14 (calcium-dependent protein kinase 14)
- CPK17 (calcium-dependent protein kinase 17)
- CPK2 (calmodulin-domain protein kinase cdpk isoform 2)
- CPK21 (calcium-dependent protein kinase 21)
- CPK23 (calcium-dependent protein kinase 23)
- CPK24 (calcium-dependent protein kinase 24)
- CPK26 (calcium-dependent protein kinase 26)
- CPK27 (calcium-dependent protein kinase 27)
- CPK29 (calcium-dependent protein kinase 29)
- CPK30 (calcium-dependent protein kinase 30)
- CPK31 (calcium-dependent protein kinase 31)
- CPK32 (calcium-dependent protein kinase 32)
- CPK33 (calcium-dependent protein kinase 33)
- CPK34 (calcium-dependent protein kinase 34)
- CPK4 (calcium-dependent protein kinase 4)
- CPK6 (Calcium-dependent protein kinase family protein)
- CPK9 (calmodulin-domain protein kinase 9)
- MSS3 (Calcium-binding EF-hand family protein)
- PC1 (pollen calcium-binding protein 1)
- TCH2 (EF hand calcium-binding protein family)
- TCH3 (Calcium-binding EF hand family protein)
- UNE14 (EF hand calcium-binding protein family)

Identifier: 27.7.2
Parent bin: Multi-process regulation > calcium-dependent signalling
